EMBL GEMs Ruegeria conchae TW15: Threonine and Lysine Metabolism
Organism: Ruegeria conchae TW15
13 reactions and 14 genes.
The model file names no subsystems; reactions are grouped by the subsystem or pathway that their identifiers have in BiGG, VMH, KEGG or MetaCyc, so a group may be only a fragment of its pathway.

1. Aspartate kinase, EC 2.7.2.4
   L-Aspartate + ATP <-> 4-Phospho-L-aspartate + ADP  (cytosol)
   Genes: WP_010441694.1

2. Aspartate-semialdehyde dehydrogenase, EC 1.2.1.11
   L-Aspartate 4-semialdehyde + NADP+ + Phosphate <-> 4-Phospho-L-aspartate + H+ + NADPH  (cytosol)
   Genes: WP_010443042.1

3. L-allo-threonine dehydrogenase, EC 1.1.1.381
   L-Allo-threonine + NADP+ <-> L-2-Amino-3-oxobutanoate + H+ + NADPH  (cytosol)
   Genes: WP_010442207.1

4. Homoserine dehydrogenase (NADPH), EC 1.1.1.3
   L-Homoserine + NADP+ <-> L-Aspartate 4-semialdehyde + H+ + NADPH  (cytosol)
   Genes: WP_010441982.1

5. Dihydrodipicolinate synthase
   L-Aspartate 4-semialdehyde + Pyruvate -> 2,3-Dihydrodipicolinate + H+ + 2 H2O  (cytosol)
   Genes: WP_010440537.1 or WP_010440885.1

6. Dihydrodipicolinate reductase (NADPH), EC 1.3.1.26
   2,3-Dihydrodipicolinate + H+ + NADPH -> NADP+ + 2,3,4,5-Tetrahydrodipicolinate  (cytosol)
   Genes: WP_010438630.1

7. Tetrahydrodipicolinate succinylase, EC 2.3.1.117
   H2O + Succinyl-CoA + 2,3,4,5-Tetrahydrodipicolinate -> CoA + N-Succinyl-2-L-amino-6-oxoheptanedioate  (cytosol)
   Genes: WP_010440698.1

8. Succinyldiaminopimelate transaminase, EC 2.6.1.17
   2-Oxoglutarate + N-Succinyl-LL-2,6-diaminoheptanedioate <-> L-Glutamate + N-Succinyl-2-L-amino-6-oxoheptanedioate  (cytosol)
   Genes: WP_010440822.1 or WP_010441713.1

9. Homoserine kinase, EC 2.7.1.39
   ATP + L-Homoserine -> ADP + H+ + O-Phospho-L-homoserine  (cytosol)

10. Threonine synthase, EC 4.2.3.1
   H2O + O-Phospho-L-homoserine -> Phosphate + L-Threonine  (cytosol)
   Genes: WP_010441675.1

11. Succinyl-diaminopimelate desuccinylase, EC 3.5.1.18
   H2O + N-Succinyl-LL-2,6-diaminoheptanedioate -> LL-2,6-Diaminoheptanedioate + Succinate  (cytosol)
   Genes: WP_010440708.1

12. Diaminopimelate epimerase, EC 5.1.1.7
   LL-2,6-Diaminoheptanedioate <-> Meso-2,6-Diaminoheptanedioate  (cytosol)
   Genes: WP_010443147.1

13. Diaminopimelate decarboxylase, EC 4.1.1.20
   Meso-2,6-Diaminoheptanedioate + H+ -> CO2 + L-Lysine  (cytosol)
   Genes: WP_010443672.1